ecModel_batch_improved (Yeast-Species-GEMs, ec_Dekkera_bruxellensis_GEM): Phagosome
Organism: Brettanomyces bruxellensis
22 reactions and 16 genes.

1. phosphatidylinositol 3-kinase (1-16:0, 2-16:1), vacuolar membrane (r_2852), EC 2.7.1.137, 2.7.11.1
   1-phosphatidyl-1D-myo-inositol (1-16:0, 2-16:1) + ATP → H+ + ADP + 1-phosphatidyl-1D-myo-inositol 3-phosphate (1-16:0, 2-16:1)  (vacuolar membrane)
   Genes: A0A3F2Y0Y2_DEKBR and Dekkera_bruxellensis@Seq_1163

2. PI 3-P 5-kinase (1-16:0, 2-16:1), vacuolar membrane (r_2876), EC 2.7.1.150
   ATP + 1-phosphatidyl-1D-myo-inositol 3-phosphate (1-16:0, 2-16:1) → H+ + ADP + 1-phosphatidyl-1D-myo-inositol 3,5-bisphosphate (1-16:0, 2-16:1)  (vacuolar membrane)
   Genes: Dekkera_bruxellensis@Seq_1427

3. phosphatidylinositol 3-kinase (1-16:1, 2-16:1), vacuolar membrane (r_2853), EC 2.7.1.137, 2.7.11.1
   ATP + 1-phosphatidyl-1D-myo-inositol (1-16:1, 2-16:1) → H+ + ADP + 1-phosphatidyl-1D-myo-inositol 3-phosphate (1-16:1, 2-16:1)  (vacuolar membrane)
   Genes: A0A3F2Y0Y2_DEKBR and Dekkera_bruxellensis@Seq_1163

4. PI 3-P 5-kinase (1-16:1, 2-16:1), vacuolar membrane (r_2877), EC 2.7.1.150
   ATP + 1-phosphatidyl-1D-myo-inositol 3-phosphate (1-16:1, 2-16:1) → H+ + ADP + 1-phosphatidyl-1D-myo-inositol 3,5-bisphosphate (1-16:1, 2-16:1)  (vacuolar membrane)
   Genes: Dekkera_bruxellensis@Seq_1427

5. phosphatidylinositol 3-kinase (1-18:0, 2-16:1), vacuolar membrane (r_2854), EC 2.7.1.137, 2.7.11.1
   ATP + 1-phosphatidyl-1D-myo-inositol (1-18:0, 2-16:1) → H+ + ADP + 1-phosphatidyl-1D-myo-inositol 3-phosphate (1-18:0, 2-16:1)  (vacuolar membrane)
   Genes: A0A3F2Y0Y2_DEKBR and Dekkera_bruxellensis@Seq_1163

6. PI 3-P 5-kinase (1-18:0, 2-16:1), vacuolar membrane (r_2878), EC 2.7.1.150
   ATP + 1-phosphatidyl-1D-myo-inositol 3-phosphate (1-18:0, 2-16:1) → H+ + ADP + 1-phosphatidyl-1D-myo-inositol 3,5-bisphosphate (1-18:0, 2-16:1)  (vacuolar membrane)
   Genes: Dekkera_bruxellensis@Seq_1427

7. phosphatidylinositol 3-kinase (1-18:1, 2-16:1), vacuolar membrane (r_2855), EC 2.7.1.137, 2.7.11.1
   ATP + 1-phosphatidyl-1D-myo-inositol (1-18:1, 2-16:1) → H+ + ADP + 1-phosphatidyl-1D-myo-inositol 3-phosphate (1-18:1, 2-16:1)  (vacuolar membrane)
   Genes: A0A3F2Y0Y2_DEKBR and Dekkera_bruxellensis@Seq_1163

8. PI 3-P 5-kinase (1-18:1, 2-16:1), vacuolar membrane (r_2879), EC 2.7.1.150
   ATP + 1-phosphatidyl-1D-myo-inositol 3-phosphate (1-18:1, 2-16:1) → H+ + ADP + 1-phosphatidyl-1D-myo-inositol 3,5-bisphosphate (1-18:1, 2-16:1)  (vacuolar membrane)
   Genes: Dekkera_bruxellensis@Seq_1427

9. phosphatidylinositol 3-kinase (1-16:0, 2-18:1), vacuolar membrane (r_2856), EC 2.7.1.137, 2.7.11.1
   ATP + 1-phosphatidyl-1D-myo-inositol (1-16:0, 2-18:1) → H+ + ADP + 1-phosphatidyl-1D-myo-inositol 3-phosphate (1-16:0, 2-18:1)  (vacuolar membrane)
   Genes: A0A3F2Y0Y2_DEKBR and Dekkera_bruxellensis@Seq_1163

10. PI 3-P 5-kinase (1-16:0, 2-18:1), vacuolar membrane (r_2880), EC 2.7.1.150
   ATP + 1-phosphatidyl-1D-myo-inositol 3-phosphate (1-16:0, 2-18:1) → H+ + ADP + 1-phosphatidyl-1D-myo-inositol 3,5-bisphosphate (1-16:0, 2-18:1)  (vacuolar membrane)
   Genes: Dekkera_bruxellensis@Seq_1427

11. phosphatidylinositol 3-kinase (1-16:1, 2-18:1), vacuolar membrane (r_2857), EC 2.7.1.137, 2.7.11.1
   ATP + 1-phosphatidyl-1D-myo-inositol (1-16:1, 2-18:1) → H+ + ADP + 1-phosphatidyl-1D-myo-inositol 3-phosphate (1-16:1, 2-18:1)  (vacuolar membrane)
   Genes: A0A3F2Y0Y2_DEKBR and Dekkera_bruxellensis@Seq_1163

12. PI 3-P 5-kinase (1-16:1, 2-18:1), vacuolar membrane (r_2881), EC 2.7.1.150
   ATP + 1-phosphatidyl-1D-myo-inositol 3-phosphate (1-16:1, 2-18:1) → H+ + ADP + 1-phosphatidyl-1D-myo-inositol 3,5-bisphosphate (1-16:1, 2-18:1)  (vacuolar membrane)
   Genes: Dekkera_bruxellensis@Seq_1427

13. phosphatidylinositol 3-kinase (1-18:0, 2-18:1), vacuolar membrane (r_2858), EC 2.7.1.137, 2.7.11.1
   ATP + 1-phosphatidyl-1D-myo-inositol (1-18:0, 2-18:1) → H+ + ADP + 1-phosphatidyl-1D-myo-inositol 3-phosphate (1-18:0, 2-18:1)  (vacuolar membrane)
   Genes: A0A3F2Y0Y2_DEKBR and Dekkera_bruxellensis@Seq_1163

14. PI 3-P 5-kinase (1-18:0, 2-18:1), vacuolar membrane (r_2882), EC 2.7.1.150
   ATP + 1-phosphatidyl-1D-myo-inositol 3-phosphate (1-18:0, 2-18:1) → H+ + ADP + 1-phosphatidyl-1D-myo-inositol 3,5-bisphosphate (1-18:0, 2-18:1)  (vacuolar membrane)
   Genes: Dekkera_bruxellensis@Seq_1427

15. phosphatidylinositol 3-kinase (1-18:1, 2-18:1), vacuolar membrane (r_2859), EC 2.7.1.137, 2.7.11.1
   ATP + 1-phosphatidyl-1D-myo-inositol (1-18:1, 2-18:1) → H+ + ADP + 1-phosphatidyl-1D-myo-inositol 3-phosphate (1-18:1, 2-18:1)  (vacuolar membrane)
   Genes: A0A3F2Y0Y2_DEKBR and Dekkera_bruxellensis@Seq_1163

16. PI 3-P 5-kinase (1-18:1, 2-18:1), vacuolar membrane (r_2883), EC 2.7.1.150
   ATP + 1-phosphatidyl-1D-myo-inositol 3-phosphate (1-18:1, 2-18:1) → H+ + ADP + 1-phosphatidyl-1D-myo-inositol 3,5-bisphosphate (1-18:1, 2-18:1)  (vacuolar membrane)
   Genes: Dekkera_bruxellensis@Seq_1427

17. V-ATPase, Golgi (arm) (arm_r_1085)
   ATP + H+ + H2O → pmet_r_1085  (cytoplasm)
   Genes: (A0A3F2Y3A8_DEKBR and A0A3F2Y4N0_DEKBR and A0A3F2Y211_DEKBR and A0A3F2Y810_DEKBR and A0A3F2XZJ9_DEKBR and A0A3F2Y5V4_DEKBR and A0A3F2Y6D2_DEKBR and A0A3F2XY05_DEKBR and A0A3F2Y7C0_DEKBR and A0A3F2Y7F7_DEKBR and A0A3F2Y7P5_DEKBR and A0A3F2Y8G2_DEKBR) or (A0A3F2Y3A8_DEKBR and A0A3F2Y4N0_DEKBR and A0A3F2Y211_DEKBR and A0A3F2Y810_DEKBR and A0A3F2XZJ9_DEKBR and A0A3F2Y5V4_DEKBR and A0A3F2Y6D2_DEKBR and A0A3F2XY05_DEKBR and A0A3F2Y5K2_DEKBR and A0A3F2Y7F7_DEKBR and A0A3F2Y7P5_DEKBR and A0A3F2Y8G2_DEKBR)

18. V-ATPase, Golgi (No1) (r_1085No1)
   pmet_r_1085 [cytoplasm] + 0.00012801 prot_A0A3F2XY05 [cytoplasm] + 0.00012801 prot_A0A3F2XZJ9 [cytoplasm] + 0.00012801 prot_A0A3F2Y211 [cytoplasm] + 0.00012801 prot_A0A3F2Y3A8 [cytoplasm] + 0.00012801 prot_A0A3F2Y4N0 [cytoplasm] + 0.00012801 prot_A0A3F2Y5V4 [cytoplasm] + 0.00012801 prot_A0A3F2Y6D2 [cytoplasm] + 0.00012801 prot_A0A3F2Y7C0 [cytoplasm] + 0.00012801 prot_A0A3F2Y7F7 [cytoplasm] + 0.00012801 prot_A0A3F2Y7P5 [cytoplasm] + 0.00012801 prot_A0A3F2Y810 [cytoplasm] + 0.00012801 prot_A0A3F2Y8G2 [cytoplasm] → ADP [cytoplasm] + 2 H+ [Golgi] + phosphate [cytoplasm]
   Genes: A0A3F2Y3A8_DEKBR and A0A3F2Y4N0_DEKBR and A0A3F2Y211_DEKBR and A0A3F2Y810_DEKBR and A0A3F2XZJ9_DEKBR and A0A3F2Y5V4_DEKBR and A0A3F2Y6D2_DEKBR and A0A3F2XY05_DEKBR and A0A3F2Y7C0_DEKBR and A0A3F2Y7F7_DEKBR and A0A3F2Y7P5_DEKBR and A0A3F2Y8G2_DEKBR

19. V-ATPase, Golgi (No2) (r_1085No2)
   pmet_r_1085 [cytoplasm] + 0.00012801 prot_A0A3F2XY05 [cytoplasm] + 0.00012801 prot_A0A3F2XZJ9 [cytoplasm] + 0.00012801 prot_A0A3F2Y211 [cytoplasm] + 0.00012801 prot_A0A3F2Y3A8 [cytoplasm] + 0.00012801 prot_A0A3F2Y4N0 [cytoplasm] + 0.00012801 prot_A0A3F2Y5V4 [cytoplasm] + 0.00012801 prot_A0A3F2Y6D2 [cytoplasm] + 0.00012801 prot_A0A3F2Y7F7 [cytoplasm] + 0.00012801 prot_A0A3F2Y7P5 [cytoplasm] + 0.00012801 prot_A0A3F2Y810 [cytoplasm] + 0.00012801 prot_A0A3F2Y8G2 [cytoplasm] + 0.00012801 prot_A0A3F2Y5K2 [cytoplasm] → ADP [cytoplasm] + 2 H+ [Golgi] + phosphate [cytoplasm]
   Genes: A0A3F2Y3A8_DEKBR and A0A3F2Y4N0_DEKBR and A0A3F2Y211_DEKBR and A0A3F2Y810_DEKBR and A0A3F2XZJ9_DEKBR and A0A3F2Y5V4_DEKBR and A0A3F2Y6D2_DEKBR and A0A3F2XY05_DEKBR and A0A3F2Y5K2_DEKBR and A0A3F2Y7F7_DEKBR and A0A3F2Y7P5_DEKBR and A0A3F2Y8G2_DEKBR

20. V-ATPase, vacuole (arm) (arm_r_1086)
   ATP + H+ + H2O → pmet_r_1086  (cytoplasm)
   Genes: (A0A3F2Y3A8_DEKBR and A0A3F2Y4N0_DEKBR and A0A3F2Y211_DEKBR and A0A3F2Y810_DEKBR and A0A3F2XZJ9_DEKBR and A0A3F2Y5V4_DEKBR and A0A3F2Y6D2_DEKBR and A0A3F2XY05_DEKBR and A0A3F2Y7C0_DEKBR and A0A3F2Y7F7_DEKBR and A0A3F2Y7P5_DEKBR and A0A3F2Y8G2_DEKBR) or (A0A3F2Y3A8_DEKBR and A0A3F2Y4N0_DEKBR and A0A3F2Y211_DEKBR and A0A3F2Y810_DEKBR and A0A3F2XZJ9_DEKBR and A0A3F2Y5V4_DEKBR and A0A3F2Y6D2_DEKBR and A0A3F2XY05_DEKBR and A0A3F2Y5K2_DEKBR and A0A3F2Y7F7_DEKBR and A0A3F2Y7P5_DEKBR and A0A3F2Y8G2_DEKBR)

21. V-ATPase, vacuole (No1) (r_1086No1)
   0.00012801 prot_A0A3F2XY05 [cytoplasm] + 0.00012801 prot_A0A3F2XZJ9 [cytoplasm] + 0.00012801 prot_A0A3F2Y211 [cytoplasm] + 0.00012801 prot_A0A3F2Y3A8 [cytoplasm] + 0.00012801 prot_A0A3F2Y4N0 [cytoplasm] + 0.00012801 prot_A0A3F2Y5V4 [cytoplasm] + 0.00012801 prot_A0A3F2Y6D2 [cytoplasm] + 0.00012801 prot_A0A3F2Y7C0 [cytoplasm] + 0.00012801 prot_A0A3F2Y7F7 [cytoplasm] + 0.00012801 prot_A0A3F2Y7P5 [cytoplasm] + 0.00012801 prot_A0A3F2Y810 [cytoplasm] + 0.00012801 prot_A0A3F2Y8G2 [cytoplasm] + pmet_r_1086 [cytoplasm] → ADP [cytoplasm] + 2 H+ [vacuole] + phosphate [cytoplasm]
   Genes: A0A3F2Y3A8_DEKBR and A0A3F2Y4N0_DEKBR and A0A3F2Y211_DEKBR and A0A3F2Y810_DEKBR and A0A3F2XZJ9_DEKBR and A0A3F2Y5V4_DEKBR and A0A3F2Y6D2_DEKBR and A0A3F2XY05_DEKBR and A0A3F2Y7C0_DEKBR and A0A3F2Y7F7_DEKBR and A0A3F2Y7P5_DEKBR and A0A3F2Y8G2_DEKBR

22. V-ATPase, vacuole (No2) (r_1086No2)
   0.00012801 prot_A0A3F2XY05 [cytoplasm] + 0.00012801 prot_A0A3F2XZJ9 [cytoplasm] + 0.00012801 prot_A0A3F2Y211 [cytoplasm] + 0.00012801 prot_A0A3F2Y3A8 [cytoplasm] + 0.00012801 prot_A0A3F2Y4N0 [cytoplasm] + 0.00012801 prot_A0A3F2Y5V4 [cytoplasm] + 0.00012801 prot_A0A3F2Y6D2 [cytoplasm] + 0.00012801 prot_A0A3F2Y7F7 [cytoplasm] + 0.00012801 prot_A0A3F2Y7P5 [cytoplasm] + 0.00012801 prot_A0A3F2Y810 [cytoplasm] + 0.00012801 prot_A0A3F2Y8G2 [cytoplasm] + 0.00012801 prot_A0A3F2Y5K2 [cytoplasm] + pmet_r_1086 [cytoplasm] → ADP [cytoplasm] + 2 H+ [vacuole] + phosphate [cytoplasm]
   Genes: A0A3F2Y3A8_DEKBR and A0A3F2Y4N0_DEKBR and A0A3F2Y211_DEKBR and A0A3F2Y810_DEKBR and A0A3F2XZJ9_DEKBR and A0A3F2Y5V4_DEKBR and A0A3F2Y6D2_DEKBR and A0A3F2XY05_DEKBR and A0A3F2Y5K2_DEKBR and A0A3F2Y7F7_DEKBR and A0A3F2Y7P5_DEKBR and A0A3F2Y8G2_DEKBR

Genes: A0A3F2Y0Y2_DEKBR, Dekkera_bruxellensis@Seq_1163, Dekkera_bruxellensis@Seq_1427, A0A3F2Y3A8_DEKBR, A0A3F2Y4N0_DEKBR, A0A3F2Y211_DEKBR, A0A3F2Y810_DEKBR, A0A3F2XZJ9_DEKBR, A0A3F2Y5V4_DEKBR, A0A3F2Y6D2_DEKBR, A0A3F2XY05_DEKBR, A0A3F2Y7C0_DEKBR, A0A3F2Y7F7_DEKBR, A0A3F2Y7P5_DEKBR, A0A3F2Y8G2_DEKBR, A0A3F2Y5K2_DEKBR